Organism: Actinophytocola xanthii. Proteins placed by automatic annotation (unreviewed entries).

Sub-pathway: 5-aminolevulinate from L-glutamyl-tRNA(Glu)
Step 1 of 2: glutamyl-tRNA reductase (EC 1.2.1.70). Genes: hemA (BU204_21560, A0A1Q8CMC4), hemA (BU204_20460, A0A1Q8CN34)
  (S)-4-amino-5-oxopentanoate + tRNA(Glu) + NADP(+) = L-glutamyl-tRNA(Glu) + NADPH + H(+) [RHEA:12344]
Step 2 of 2: glutamate-1-semialdehyde 2,1-aminomutase (EC 5.4.3.8). Genes: hemL (BU204_21535, A0A1Q8CMD1), hemL (BU204_20500, A0A1Q8CN59)
  (S)-4-amino-5-oxopentanoate = 5-aminolevulinate [RHEA:14265]

Sub-pathway: coproporphyrinogen-III from 5-aminolevulinate
Step 1 of 4: porphobilinogen synthase (EC 4.2.1.24). Genes: BU204_21550 (A0A1Q8CMD7), BU204_20475 (A0A1Q8CN53)
  2 5-aminolevulinate = porphobilinogen + 2 H2O + H(+) [RHEA:24064]
Step 4 of 4: uroporphyrinogen decarboxylase (EC 4.1.1.37). Genes: hemE (BU204_21545, A0A1Q8CMD3), hemE (BU204_08535, A0A1Q8CUH4)
  uroporphyrinogen III + 4 H(+) = coproporphyrinogen III + 4 CO2 [RHEA:19865]

Pathway: protoporphyrin-IX biosynthesis (porphyrin-containing compound metabolism) in Actinophytocola xanthii.
